Tetrahydrofolate biosynthesis in Candida albicans WO-1

Class: Cofactor biosynthesis. Proteins placed by automatic annotation (unreviewed entries).

Sub-pathway: 4-aminobenzoate from chorismate
Step 1 of 2: aminodeoxychorismate synthase (EC 2.6.1.85). Genes: CAWG_03285 (C4YGV1)
  chorismate + L-glutamine = 4-amino-4-deoxychorismate + L-glutamate [RHEA:11672]

Sub-pathway: 7,8-dihydrofolate from 2-amino-4-hydroxy-6-hydroxymethyl-7,8-dihydropteridine diphosphate and 4-aminobenzoate
Step 1 of 2: dihydropteroate synthase (EC 2.5.1.15); 2-amino-4-hydroxy-6-hydroxymethyldihydropteridine diphosphokinase (EC 2.7.6.3); dihydroneopterin aldolase (EC 4.1.2.25). Genes: CAWG_04470 (C4YQX3)
  (7,8-dihydropterin-6-yl)methyl diphosphate + 4-aminobenzoate = 7,8-dihydropteroate + diphosphate [RHEA:19949]
  6-hydroxymethyl-7,8-dihydropterin + ATP = (7,8-dihydropterin-6-yl)methyl diphosphate + AMP + H(+) [RHEA:11412]
  7,8-dihydroneopterin = 6-hydroxymethyl-7,8-dihydropterin + glycolaldehyde [RHEA:10540]
